Organism: Paenibacillus tianmuensis. Proteins placed by automatic annotation (unreviewed entries).

Sub-pathway: 2-amino-4-hydroxy-6-hydroxymethyl-7,8-dihydropteridine diphosphate from 7,8-dihydroneopterin triphosphate
Step 3 of 4: dihydroneopterin aldolase (EC 4.1.2.25). Genes: SAMN04487970_10347 (A0A1G4SSZ9)
  7,8-dihydroneopterin = 6-hydroxymethyl-7,8-dihydropterin + glycolaldehyde [RHEA:10540]
Step 4 of 4: 2-amino-4-hydroxy-6-hydroxymethyldihydropteridine diphosphokinase (EC 2.7.6.3). Genes: SAMN04487970_10346 (A0A1G4SUV7)
  6-hydroxymethyl-7,8-dihydropterin + ATP = (7,8-dihydropterin-6-yl)methyl diphosphate + AMP + H(+) [RHEA:11412]

Sub-pathway: 7,8-dihydrofolate from 2-amino-4-hydroxy-6-hydroxymethyl-7,8-dihydropteridine diphosphate and 4-aminobenzoate
Step 1 of 2: dihydropteroate synthase (EC 2.5.1.15). Genes: SAMN04487970_10348 (A0A1G4SSH3)
  (7,8-dihydropterin-6-yl)methyl diphosphate + 4-aminobenzoate = 7,8-dihydropteroate + diphosphate [RHEA:19949]

Sub-pathway: 5,6,7,8-tetrahydrofolate from 7,8-dihydrofolate
Step 1 of 1: dihydrofolate reductase (EC 1.5.1.3). Genes: SAMN04487970_1007122 (A0A1G4QKQ0)
  (6S)-5,6,7,8-tetrahydrofolate + NADP(+) = 7,8-dihydrofolate + NADPH + H(+) [RHEA:15009]

Pathway: tetrahydrofolate biosynthesis (cofactor biosynthesis) in Paenibacillus tianmuensis.
